Transport, Outer Membrane in Desulfuromusa kysingii DSM 7343
Subsystem of EMBL GEMs Desulfuromusa kysingii DSM 7343, a genome-scale metabolic model of Desulfuromusa kysingii DSM 7343. It holds 13 reactions and 12 genes.
The model file names no subsystems; reactions are grouped by the subsystem or pathway that their identifiers have in BiGG, VMH, KEGG or MetaCyc, so a group may be only a fragment of its pathway.

1. Arsenate transporter (extracellular to periplasm) (ASO4tex)
   Arsenate [extracellular space] <-> Arsenate [periplasm]
   Genes: WP_092345522.1 or WP_092349100.1

2. Fe-enterobactin transport via ton system (extracellular) (FEENTERtonex)
   Fe-enterobactin [extracellular space] + H+ [periplasm] -> H+ [cytosol] + Fe-enterobactin [periplasm]
   Genes: (WP_092344132.1 and WP_092350088.1 and WP_092350312.1) or (WP_092344123.1 and WP_092344132.1 and WP_092350088.1 and WP_092350312.1)

3. Guanine transport via diffusion (extracellular to periplasm) (GUAtex)
   Guanine [extracellular space] <-> Guanine [periplasm]
   Genes: WP_092345522.1 or WP_092349100.1

4. 4-hydroxyphenylacetate transport via diffusion (extracellular to periplasm) (HPAtex)
   4-Hydroxyphenylacetate [extracellular space] <-> 4-Hydroxyphenylacetate [periplasm]

5. Isobutyrate transport via diffusion (extracellular to periplasm) (IBTtex)
   Isobutyrate [extracellular space] <-> Isobutyrate [periplasm]
   Genes: WP_092345522.1 or WP_092349100.1

6. Oxalate:Formate antiporter (extracellular to periplasm) (OXFOtex)
   Oxalate [extracellular space] <-> Oxalate [periplasm]
   Genes: WP_092345522.1 or WP_092349100.1

7. Propanol transport via diffusion (extracellular to periplasm) (PPOHtex)
   1-Propanol [extracellular space] <-> 1-Propanol [periplasm]
   Genes: WP_092345522.1 or WP_092349100.1

8. Salmochelin S4 Fe III transport via ton system extracellular (SALCHS4FEtonex)
   H+ [periplasm] + Salmochelin-S4-Fe-III [extracellular space] -> H+ [cytosol] + Salmochelin-S4-Fe-III [periplasm]
   Genes: WP_092344127.1 and WP_092344132.1 and WP_092350088.1 and WP_092350312.1

9. Toluene  outer membrane porin transport (TOLtex)
   Toluene [extracellular space] <-> Toluene [periplasm]
   Genes: WP_092345196.1 or WP_092345522.1 or WP_092349100.1

10. Novobiocin transport via diffusion (extracellular to periplasm) (NOVBCNtex)
   Novobiocin [extracellular space] <-> Novobiocin [periplasm]
   Genes: none (spontaneous)

11. Novobiocin transport via TolC system (NOVBCNtpp)
   H+ [periplasm] + Novobiocin [periplasm] -> H+ [cytosol] + Novobiocin [extracellular space]
   Genes: (WP_092345668.1 and WP_092345670.1 and WP_092346668.1) or (WP_092345668.1 and WP_092346668.1 and WP_092350681.1)

12. Rifampin transport via diffusion (extracellular to periplasm) (RFAMPtex)
   Rifampin [extracellular space] <-> Rifampin [periplasm]
   Genes: none (spontaneous)

13. Rifampin transport via TolC system (RFAMPtpp)
   H+ [periplasm] + Rifampin [periplasm] -> H+ [cytosol] + Rifampin [extracellular space]
   Genes: (WP_092345668.1 and WP_092345670.1 and WP_092346668.1) or (WP_092345668.1 and WP_092346668.1 and WP_092350681.1)

Genes: WP_092345522.1, WP_092349100.1, WP_092344132.1, WP_092350088.1, WP_092350312.1, WP_092344123.1, WP_092345668.1, WP_092345670.1, WP_092346668.1, WP_092350681.1, WP_092344127.1, WP_092345196.1